# Multi-process regulation > TOR (Target Of Rapamycin) signalling > TOR kinase substrates > S6K-dependent protein translation regulator (MRF)

Organism: Amborella trichopoda
Source: MapMan bin assignment (PLAZA 5.0)

Genes assigned to this bin (3):
- ATR0824G002
- ATR1120G048
- ATR1120G069

Identifier: 27.10.2.2
Parent bin: Multi-process regulation > TOR (Target Of Rapamycin) signalling > TOR kinase substrates
